# Folate transport and metabolism - Lentilactobacillus buchneri subsp. silagei CD034
KEGG pathway lbn04981
Organism: Lentilactobacillus buchneri subsp. silagei CD034 (Prokaryotes > Bacteria > Bacilli > Lentilactobacillus)
Derived from the reference map by orthology, which does not show that the pathway is active here.
Class: Organismal Systems > Digestive system

## Genes
LBUCD034_1303: 5-formyltetrahydrofolate cyclo-ligase [K01934; EC 6.3.3.2]
dfrA (LBUCD034_1185): Dihydrofolate reductase [K00287; EC 1.5.1.3]
glyA (LBUCD034_0990): Glycine/serine hydroxymethyltransferase [K00600; EC 2.1.2.1]
thyA (LBUCD034_1184): Thymidylate synthase [K00560; EC 2.1.1.45]
